Ubiquinone biosynthesis in Lachancea thermotolerans CBS 6340

Class: Cofactor biosynthesis. Proteins placed by automatic annotation (unreviewed entries).

Member: 2-methoxy-6-polyprenyl-1,4-benzoquinol methylase (EC 2.1.1.201). Genes: COQ5 (KLTH0G08690g, C5DMG4)
  a 2-methoxy-6-(all-trans-polyprenyl)benzene-1,4-diol + S-adenosyl-L-methionine = a 5-methoxy-2-methyl-3-(all-trans-polyprenyl)benzene-1,4-diol + S-adenosyl-L-homocysteine + H(+) [RHEA:28286]
Member: 3-demethylubiquinol 3-O-methyltransferase (EC 2.1.1.64); polyprenyldihydroxybenzoate methyltransferase (EC 2.1.1.114). Genes: COQ3 (KLTH0C09812g, C5DEJ6)
  a 3-demethylubiquinol + S-adenosyl-L-methionine = a ubiquinol + S-adenosyl-L-homocysteine + H(+) [RHEA:44380]
  a 3-demethylubiquinone + S-adenosyl-L-methionine = a ubiquinone + S-adenosyl-L-homocysteine [RHEA:81215]
  a 3,4-dihydroxy-5-(all-trans-polyprenyl)benzoate + S-adenosyl-L-methionine = a 4-hydroxy-3-methoxy-5-(all-trans-polyprenyl)benzoate + S-adenosyl-L-homocysteine + H(+) [RHEA:44452]
Member: 4-hydroxybenzoate polyprenyltransferase (EC 2.5.1.39). Genes: COQ2 (KLTH0A07150g, C5DC20)
  an all-trans-polyprenyl diphosphate + 4-hydroxybenzoate = a 4-hydroxy-3-(all-trans-polyprenyl)benzoate + diphosphate [RHEA:44504]
Member: 3-demethoxyubiquinol 3-hydroxylase (EC 1.14.99.60). Genes: COQ7 (KLTH0F15774g, C5DJE5)
  a 5-methoxy-2-methyl-3-(all-trans-polyprenyl)benzene-1,4-diol + AH2 + O2 = a 3-demethylubiquinol + A + H2O [RHEA:50908]
Member: 4-hydroxy-3-polyprenylbenzoate 5-hydroxylase (EC 1.14.15.45); 2-methoxy-6-polyprenylphenol 4-hydroxylase (EC 1.14.15.46). Genes: COQ6 (KLTH0F02860g, C5DK97)
  a 4-hydroxy-3-(all-trans-polyprenyl)benzoate + 2 reduced [2Fe-2S]-[ferredoxin] + O2 + 2 H(+) = a 3,4-dihydroxy-5-(all-trans-polyprenyl)benzoate + 2 oxidized [2Fe-2S]-[ferredoxin] + H2O [RHEA:81195]
  a 2-methoxy-6-(all-trans-polyprenyl)phenol + 2 reduced [2Fe-2S]-[ferredoxin] + O2 + 2 H(+) = a 2-methoxy-6-(all-trans-polyprenyl)benzene-1,4-diol + 2 oxidized [2Fe-2S]-[ferredoxin] + H2O [RHEA:81183]
Other members. Genes: KLTH0H01232g (C5E208)
